IMP biosynthesis via salvage pathway in Panicum hallii var. hallii

Class: Purine metabolism. Proteins placed by automatic annotation (unreviewed entries).

Sub-pathway: IMP from AMP
Step 1 of 1: AMP deaminase (EC 3.5.4.6). Genes: GQ55_2G485500 (A0A2T7F0G9)
  AMP + H2O + H(+) = IMP + NH4(+) [RHEA:14777]

Sub-pathway: IMP from hypoxanthine
Step 1 of 1: hypoxanthine phosphoribosyltransferase (EC 2.4.2.8). Genes: GQ55_3G132700 (A0A2T7E901)
  IMP + diphosphate = hypoxanthine + 5-phospho-alpha-D-ribose 1-diphosphate [RHEA:17973]

Not placed at a step:
Other members. Genes: GQ55_3G310000 (A0A2T7EF61)
